L-kynurenine degradation in Kitasatospora gansuensis

Class: Amino-acid degradation. Proteins placed by automatic annotation (unreviewed entries).

Sub-pathway: L-alanine and anthranilate from L-kynurenine
Step 1 of 1: kynureninase (EC 3.7.1.3). Genes: kynU (F4556_005261, A0A7W7WJW2)
  3-hydroxy-L-kynurenine + H2O = 3-hydroxyanthranilate + L-alanine + H(+) [RHEA:25143]
  L-kynurenine + H2O = anthranilate + L-alanine + H(+) [RHEA:16813]
